One subsystem of EMBL GEMs Thermotoga neapolitana DSM 4359, a genome-scale metabolic model of Thermotoga neapolitana DSM 4359: 70 reactions and 34 genes.
The model file names no subsystems; reactions are grouped by the subsystem or pathway that their identifiers have in BiGG, VMH, KEGG or MetaCyc, so a group may be only a fragment of its pathway.

1. Adenylate kinase, EC 2.7.4.3
   AMP + ATP <-> 2 ADP  (cytosol)
   Genes: WP_015919506.1

2. Adentylate kinase (GTP), EC 2.7.4.4
   AMP + GTP <-> ADP + GDP  (cytosol)
   Genes: WP_015919369.1

3. ATP amine hydrolysis (spontaneous), EC 3.5.4.18
   ATP + H+ + H2O -> ITP + Ammonium  (cytosol)
   Genes: none (spontaneous)

4. Adentylate kinase (ITP)
   AMP + ITP <-> ADP + IDP  (cytosol)

5. Nucleoside-triphosphatase (ITP), EC 3.6.1.5
   H2O + ITP -> H+ + IDP + Phosphate  (cytosol)
   Genes: WP_038067279.1

6. Nucleoside triphosphate pyrophosphorylase (itp), EC 3.6.1.8
   H2O + ITP -> H+ + IMP + Diphosphate  (cytosol)
   Genes: WP_015918795.1 or WP_038066873.1

7. 5'-nucleotidase (IMP), EC 3.1.3.5
   H2O + IMP -> Inosine + Phosphate  (cytosol)
   Genes: WP_015919220.1 or WP_015919307.1

8. Purine-nucleoside phosphorylase (Inosine), EC 2.4.2.15
   Inosine + Phosphate <-> Hypoxanthine + Alpha-D-Ribose 1-phosphate  (cytosol)
   Genes: WP_038067316.1

9. Hypoxanthine phosphoribosyltransferase (Hypoxanthine), EC 2.4.2.8
   Hypoxanthine + 5-Phospho-alpha-D-ribose 1-diphosphate -> IMP + Diphosphate  (cytosol)
   Genes: WP_038066669.1

10. Purine-nucleoside phosphorylase (Adenosine), EC 2.4.2.1
   Adenosine + Phosphate <-> Adenine + Alpha-D-Ribose 1-phosphate  (cytosol)
   Genes: WP_038067316.1

11. Adenine phosphoribosyltransferase, EC 2.4.2.8
   Adenine + 5-Phospho-alpha-D-ribose 1-diphosphate -> AMP + Diphosphate  (cytosol)
   Genes: WP_015919698.1

12. Purine-nucleoside phosphorylase (Deoxyadenosine), EC 2.4.2.1
   Deoxyadenosine + Phosphate <-> 2-Deoxy-D-ribose 1-phosphate + Adenine  (cytosol)
   Genes: WP_038067316.1

13. Deoxyuridine phosphorylase, EC 2.4.2.4
   Deoxyuridine + Phosphate <-> 2-Deoxy-D-ribose 1-phosphate + Uracil  (cytosol)

14. Purine-nucleoside phosphorylase (Deoxyguanosine), EC 2.4.2.4
   Deoxyguanosine + Phosphate <-> 2-Deoxy-D-ribose 1-phosphate + Guanine  (cytosol)
   Genes: WP_038067316.1

15. Thymidine phosphorylase, EC 2.4.2.4
   Phosphate + Thymidine <-> 2-Deoxy-D-ribose 1-phosphate + Thymine  (cytosol)
   Genes: WP_015919229.1

16. Guanine phosphoribosyltransferase, EC 2.4.2.8
   Guanine + 5-Phospho-alpha-D-ribose 1-diphosphate -> GMP + Diphosphate  (cytosol)
   Genes: WP_015919698.1

17. Guanylate kinase (GMP:ATP), EC 2.7.4.8
   ATP + GMP <-> ADP + GDP  (cytosol)
   Genes: WP_015919369.1

18. 5'-nucleotidase (GMP), EC 3.1.3.5
   GMP + H2O -> Guanosine + Phosphate  (cytosol)
   Genes: WP_015919220.1 or WP_015919307.1

19. Purine-nucleoside phosphorylase (Guanosine), EC 2.4.2.15
   Guanosine + Phosphate <-> Guanine + Alpha-D-Ribose 1-phosphate  (cytosol)
   Genes: WP_038067316.1

20. Purine-nucleoside phosphorylase (Xanthosine), EC 2.4.2.1
   Phosphate + Xanthosine <-> Alpha-D-Ribose 1-phosphate + Xanthine  (cytosol)

21. Xanthine phosphoribosyltransferase, EC 2.4.2.8
   5-Phospho-alpha-D-ribose 1-diphosphate + Xanthine -> Diphosphate + Xanthosine 5'-phosphate  (cytosol)
   Genes: WP_038066669.1

22. 5'-nucleotidase (XMP), EC 3.1.3.5
   H2O + Xanthosine 5'-phosphate -> Phosphate + Xanthosine  (cytosol)
   Genes: WP_015919220.1 or WP_015919307.1

23. Uracil phosphoribosyltransferase, EC 2.4.2.9
   5-Phospho-alpha-D-ribose 1-diphosphate + Uracil -> Diphosphate + UMP  (cytosol)
   Genes: WP_015920275.1

24. 5'-nucleotidase (UMP), EC 3.1.3.5
   H2O + UMP -> Phosphate + Uridine  (cytosol)
   Genes: WP_015919220.1 or WP_015919307.1 or WP_015919869.1

25. UMP kinase, EC 2.7.4.4
   ATP + UMP <-> ADP + UDP  (cytosol)
   Genes: WP_015919347.1 or WP_015919542.1

26. Cytidylate kinase (CMP), EC 2.7.4.25
   ATP + CMP <-> ADP + CDP  (cytosol)
   Genes: WP_015919347.1 or WP_015919542.1

27. Ribonucleoside-diphosphate reductase (CDP), EC 1.17.4.1
   CDP + Reduced thioredoxin -> DCDP + H2O + Oxidized thioredoxin  (cytosol)
   Genes: WP_038066787.1

28. Cytidylate kinase (dCMP), EC 2.7.4.25
   ATP + DCMP <-> ADP + DCDP  (cytosol)
   Genes: WP_015919347.1 or WP_015919542.1

29. Diguanylate cyclase
   2 GTP -> 2 Diphosphate + Cyclic diguanosine monophosphate  (cytosol)
   Genes: WP_010865229.1 or WP_012895862.1 or WP_015919213.1 or WP_015919785.1 or WP_015919862.1 or WP_015919882.1 or WP_038066763.1 or WP_038067249.1 or WP_081434657.1

30. GTP diphosphohydrolase, EC 3.6.1.5
   GTP + 2 H2O -> GMP + 2 H+ + 2 Phosphate  (cytosol)
   Genes: WP_015920267.1

31. GTP amine hydrolysis (spontaneous)
   GTP + H+ + H2O -> Ammonium + XTP  (cytosol)
   Genes: none (spontaneous)

32. Nucleoside triphosphate pyrophosphorylase (xtp), EC 3.6.1.66
   H2O + XTP -> H+ + Diphosphate + Xanthosine 5'-phosphate  (cytosol)
   Genes: WP_038066873.1

33. Linear diguanylate phosphodiesterase
   H2O + 5-Phosphoguanylyl(3->5)guanosine -> 2 GMP + H+  (cytosol)

34. Nucleoside-diphosphate kinase (ATP:UDP), EC 2.7.4.6
   ATP + UDP <-> ADP + UTP  (cytosol)

35. Nucleoside triphosphate pyrophosphorylase (utp), EC 3.6.1.8
   H2O + UTP -> H+ + Diphosphate + UMP  (cytosol)
   Genes: WP_015918795.1 or WP_015920076.1

36. Ribonucleoside triphosphate reductase  UTP, EC 1.17.4.2
   Reduced thioredoxin + UTP -> DUTP + H2O + Oxidized thioredoxin  (cytosol)
   Genes: WP_015918817.1

37. DUTP diphosphatase, EC 3.6.1.23
   DUTP + H2O -> DUMP + H+ + Diphosphate  (cytosol)
   Genes: WP_015920076.1

38. 5'-nucleotidase (dUMP), EC 3.1.3.89
   DUMP + H2O -> Deoxyuridine + Phosphate  (cytosol)
   Genes: WP_015919220.1 or WP_015919869.1

39. Deoxyuridine kinase (ATP:Deoxyuridine), EC 2.7.1.21
   ATP + Deoxyuridine -> ADP + DUMP + H+  (cytosol)
   Genes: WP_038066445.1

40. Uridylate kinase (dUMP), EC 2.7.4.9
   ATP + DUMP <-> ADP + DUDP  (cytosol)
   Genes: WP_015919347.1 or WP_015919542.1

41. Nicotinate-nucleotide adenylyltransferase, EC 2.7.7.18
   ATP + H+ + Nicotinate D-ribonucleotide <-> Deamino-NAD+ + Diphosphate  (cytosol)
   Genes: WP_038066819.1

42. 5'-nucleotidase (CMP), EC 3.1.3.91
   CMP + H2O -> Cytidine + Phosphate  (cytosol)
   Genes: WP_015919220.1 or WP_015919307.1

43. Cytidine deaminase, EC 3.5.4.5
   Cytidine + H+ + H2O -> Ammonium + Uridine  (cytosol)
   Genes: WP_038068041.1

44. 5'-nucleotidase (AMP), EC 3.1.3.5
   AMP + H2O -> Adenosine + Phosphate  (cytosol)
   Genes: WP_015919220.1 or WP_015919307.1

45. Adenosine deaminase, EC 3.5.4.4
   Adenosine + H+ + H2O -> Inosine + Ammonium  (cytosol)
   Genes: WP_012311384.1

46. Nucleoside-triphosphatase (GTP), EC 3.6.5.6
   GTP + H2O -> GDP + H+ + Phosphate  (cytosol)
   Genes: WP_038066873.1 or WP_038067279.1

47. Nucleoside-triphosphatase (CTP), EC 3.6.1.5
   CTP + H2O -> CDP + H+ + Phosphate  (cytosol)
   Genes: WP_038066873.1 or WP_038067279.1

48. Nucleoside triphosphate pyrophosphorylase (gtp), EC 3.6.1.8
   GTP + H2O -> GMP + H+ + Diphosphate  (cytosol)
   Genes: WP_015918795.1 or WP_015920076.1

49. Nucleoside triphosphate pyrophosphorylase (ctp), EC 3.6.1.8
   CTP + H2O -> CMP + H+ + Diphosphate  (cytosol)
   Genes: WP_015918795.1 or WP_015920076.1

50. Nucleoside triphosphate pyrophosphorylase (atp), EC 3.6.1.8
   ATP + H2O -> AMP + H+ + Diphosphate  (cytosol)
   Genes: WP_015918795.1 or WP_015920076.1

51. Ribonucleoside-diphosphate reductase (ADP), EC 1.17.4.1
   ADP + Reduced thioredoxin -> DADP + H2O + Oxidized thioredoxin  (cytosol)
   Genes: WP_038066787.1

52. Deoxyadenylate kinase, EC 2.7.4.3
   ATP + DAMP <-> ADP + DADP  (cytosol)
   Genes: WP_038068133.1

53. Ribonucleoside-diphosphate reductase (GDP), EC 1.17.4.1
   GDP + Reduced thioredoxin -> DGDP + H2O + Oxidized thioredoxin  (cytosol)
   Genes: WP_038066787.1

54. Nucleoside-diphosphate kinase (ATP:dGDP), EC 2.7.4.6
   ATP + DGDP <-> ADP + DGTP  (cytosol)

55. Nucleoside triphosphate pyrophosphorylase (dgtp), EC 3.6.1.19
   DGTP + H2O -> DGMP + H+ + Diphosphate  (cytosol)
   Genes: WP_015918795.1 or WP_015920076.1

56. 5'-nucleotidase (dGMP), EC 3.1.3.89
   DGMP + H2O -> Deoxyguanosine + Phosphate  (cytosol)
   Genes: WP_015919220.1

57. Ribonucleoside-diphosphate reductase (UDP), EC 1.17.4.1
   Reduced thioredoxin + UDP -> DUDP + H2O + Oxidized thioredoxin  (cytosol)
   Genes: WP_038066787.1

58. Ribonucleoside triphosphate reductase  ATP, EC 1.17.4.2
   ATP + Reduced thioredoxin -> DATP + H2O + Oxidized thioredoxin  (cytosol)
   Genes: WP_015918817.1

59. Nucleoside triphosphate pyrophosphorylase (datp), EC 3.6.1.19
   DATP + H2O -> DAMP + H+ + Diphosphate  (cytosol)
   Genes: WP_015918795.1 or WP_015920076.1

60. 5'-nucleotidase (dAMP), EC 3.1.3.89
   DAMP + H2O -> Deoxyadenosine + Phosphate  (cytosol)
   Genes: WP_015919220.1

61. Ribonucleoside triphosphate reductase  GTP, EC 1.17.4.2
   GTP + Reduced thioredoxin -> DGTP + H2O + Oxidized thioredoxin  (cytosol)
   Genes: WP_015918817.1

62. Ribonucleoside triphosphate reductase  CTP, EC 1.17.4.2
   CTP + Reduced thioredoxin -> DCTP + H2O + Oxidized thioredoxin  (cytosol)
   Genes: WP_015918817.1

63. Nucleoside triphosphate pyrophosphorylase (dctp), EC 3.6.1.65
   DCTP + H2O -> DCMP + H+ + Diphosphate  (cytosol)
   Genes: WP_015918795.1 or WP_015920076.1

64. 5'-nucleotidase (dCMP), EC 3.1.3.89
   DCMP + H2O -> Deoxycytidine + Phosphate  (cytosol)
   Genes: WP_015919220.1

65. Deoxycytidine deaminase, EC 3.5.4.5
   Deoxycytidine + H+ + H2O -> Deoxyuridine + Ammonium  (cytosol)
   Genes: WP_038068041.1

66. DTMP kinase, EC 2.7.4.9
   ATP + DTMP <-> ADP + DTDP  (cytosol)
   Genes: WP_038067850.1

67. Nucleoside-diphosphate kinase (ATP:dTDP), EC 2.7.4.6
   ATP + DTDP <-> ADP + DTTP  (cytosol)

68. Nucleoside triphosphate pyrophosphorylase (dttp), EC 3.6.1.19
   DTTP + H2O -> DTMP + H+ + Diphosphate  (cytosol)
   Genes: WP_015918795.1 or WP_015920076.1

69. 5'-nucleotidase (dTMP), EC 3.1.3.89
   DTMP + H2O -> Phosphate + Thymidine  (cytosol)
   Genes: WP_015919220.1 or WP_015919869.1

70. Thymidine kinase (ATP:thymidine), EC 2.7.1.21
   ATP + Thymidine -> ADP + DTMP + H+  (cytosol)
   Genes: WP_038066445.1

Genes: WP_012311384.1, WP_015919506.1, WP_015919369.1, WP_015919698.1, WP_038068041.1, WP_015919347.1, WP_015919542.1, WP_038068133.1, WP_010865229.1, WP_012895862.1, WP_015919213.1, WP_015919785.1, WP_015919862.1, WP_015919882.1, WP_038066763.1, WP_038067249.1, WP_081434657.1, WP_038067850.1, WP_038066445.1, WP_015920076.1, WP_015920267.1, WP_038066669.1, WP_038066819.1, WP_015919220.1, WP_015919869.1, WP_015919307.1, WP_038067279.1, WP_038066873.1, WP_015918795.1, WP_038067316.1, WP_038066787.1, WP_015918817.1, WP_015919229.1, WP_015920275.1

Subsystem: Nucleotide Salvage Pathway